Organism: Homo sapiens

Components:
DNAJC13 (DnaJ homolog subfamily C member 13, UniProt O75165)
RTN4RL2 (Reticulon-4 receptor-like 2, UniProt Q86UN3)
ETNPPL (Ethanolamine-phosphate phospho-lyase, UniProt Q8TBG4)
LIPG (Endothelial lipase, UniProt Q9Y5X9)

hu.MAP: huMAP3_05567.1
Evidence: machine learning method evidence used in automatic assertion (ECO:0008004)

Complex: Predicted complex DNAJC13-ETNPPL-LIPG-RTN4RL2
Complex Portal accession: CPX-13796